One subsystem of 2490855.3 (emmamglass/ProbioticsAndWomensHealth), a genome-scale metabolic model of Lachnoanaerobaculum gingivalis: 16 reactions and 15 genes.
The model file names no subsystems; reactions are grouped by the subsystem or pathway that their identifiers have in BiGG, VMH, KEGG or MetaCyc, so a group may be only a fragment of its pathway.
Identifiers like lua:D4A81_07380 are KEGG genes, often of other species, which seem to stand in for this genome's matching genes.

1. Glycerophosphodiester phosphodiesterase (Glycerophosphoethanolamine), EC 3.1.4.2, 3.1.4.46
   Glycerophosphoethanolamine + H2O -> Glycerol-3-phosphate + Aminoethanol + H+  (cytosol)
   Genes: lua:D4A81_07380 or bcf:bcf_13095 or tped:TPE_2001

2. 1.1.1.8-RXN, EC 1.1.1.94
   NAD + Glycerol-3-phosphate <-> Glycerone-phosphate + NADH + H+  (cytosol)
   Genes: lua:D4A81_07320

3. Glycerol-3-Phosphate Dehydrogenase (Nad(P)+)-(Nadp), EC 1.1.1.94
   NADP + Glycerol-3-phosphate <-> NADPH + H+ + Glycerone-phosphate  (cytosol)
   Genes: lua:D4A81_07320

4. CDPdiacylglycerol:sn-glycerol-3-phosphate 3-phosphatidyltransferase, EC 2.7.8.5
   Glycerol-3-phosphate + CDP-diacylglycerol <-> Phosphatidylglycerophosphate + CMP + H+  (cytosol)
   Genes: lua:D4A81_05645

5. CTP:sn-glycerol-3-phosphate cytidylyltransferase, EC 2.7.7.39
   CTP + Glycerol-3-phosphate <-> PPi + CDPglycerol  (cytosol)

6. Sn-Glycero-3-Phosphocholine Glycerophosphohydrolase, EC 3.1.4.2, 3.1.4.46
   Glycerophosphocholine + H2O -> Choline + H+ + Glycerol-3-phosphate  (cytosol)
   Genes: lua:D4A81_07380 or bcf:bcf_13095 or tped:TPE_2001

7. Acetylcholine aectylhydrolase, EC 3.1.1.7, 3.1.1.8
   Acetylcholine + H2O <-> Acetate + H+ + Choline  (cytosol)
   Genes: lwa:SAMEA4504053_2929

8. CTP:phosphatidate cytidyltransferase, EC 2.7.7.41
   CTP + 1,2-diacyl-sn-glycerol 3-phosphate <-> CDP-diacylglycerol + PPi  (cytosol)
   Genes: lua:D4A81_06020

9. cardiolipin synthase, EC 2.7.8.-
   2 Phosphatidylglycerol <-> Cardiolipin + Glycerol  (cytosol)
   Genes: lua:D4A81_05730 or anr:Ana3638_18280 or xph:XppCFBP6546_13635

10. Phsophatidyl-L-serine carboxy-lyase, EC 4.1.1.65
   ps_BS + H+ <-> Phosphatidylethanolamine + CO2  (cytosol)
   Genes: lua:D4A81_01305 or lbl:LBL_1850 or laj:A0128_11655

11. Phosphatidylethanolamine 2-acylhydrolase, EC 3.1.1.4
   H2O + Phosphatidylethanolamine <-> L-2-Lysophosphatidylethanolamine + Carboxylic acid + H+  (cytosol)
   Genes: bsem:WJ12_16300

12. Phosphatidylserine 1-acylhydrolase, EC 3.1.1.32
   H2O + ps_BS <-> 2-Acyl-sn-glycero-3-phosphoserine + Carboxylic acid + H+  (cytosol)
   Genes: bsem:WJ12_16300

13. Phosphatidylethanolamine 1-acylhydrolase, EC 3.1.1.32
   H2O + Phosphatidylethanolamine <-> L-1-Lysophosphatidylethanolamine + Carboxylic acid + H+  (cytosol)
   Genes: bsem:WJ12_16300

14. Phosphatidylcholine 2-acylhydrolase, EC 3.1.1.4
   Lecithin + H2O <-> 2-Lysolecithin + H+ + Fatty acid  (cytosol)
   Genes: bsem:WJ12_16300

15. Phosphatidylcholine 1-acylhydrolase, EC 3.1.1.32
   H2O + Lecithin <-> 3-Lysolecithin + H+ + Fatty acid  (cytosol)
   Genes: bsem:WJ12_16300

16. CDP-2,3-di-O-geranylgeranyl-sn-glycerol synthase, EC 2.7.7.67
   2,3-Bis-O-(geranylgeranyl)glycerol 1-phosphate + CTP <-> CDP-2,3-bis-O-(geranylgeranyl)-sn-glycerol + PPi  (cytosol)
   Genes: lua:D4A81_01295

Subsystem: Glycerophospholipid metabolism